# Glycerophospholipid metabolism - Bacteroides zhangwenhongii
KEGG pathway bza00564
Organism: Bacteroides zhangwenhongii (Prokaryotes > Bacteria > Bacteroidota > Bacteroides)
Derived from the reference map by orthology, which does not show that the pathway is active here.
Only part of this genome's gene assignments is listed here.
Class: Metabolism > Lipid metabolism

Reactions:
sn-Glycero-3-phosphocholine => sn-Glycerol 3-phosphate + Choline. sn-Glycero-3-phosphocholine + H2O <=> Choline + sn-Glycerol 3-phosphate (R01030, EC 3.1.4.46). Catalysed by glycerophosphoryl diester phosphodiesterase: ACNOHN_03260, ACNOHN_20715.
sn-Glycerol 3-phosphate <=> Glycerone phosphate. sn-Glycerol 3-phosphate + NAD+ <=> Glycerone phosphate + NADH + H+ (R00842, EC 1.1.1.94). Catalysed by glycerol-3-phosphate dehydrogenase (NAD(P)+): ACNOHN_24030.
sn-Glycerol 3-phosphate <=> Glycerone phosphate. sn-Glycerol 3-phosphate + NADP+ <=> Glycerone phosphate + NADPH + H+ (R00844, EC 1.1.1.94). Catalysed by glycerol-3-phosphate dehydrogenase (NAD(P)+): ACNOHN_24030.
sn-Glycero-3-phosphoethanolamine => Ethanolamine + sn-Glycerol 3-phosphate. sn-Glycero-3-phosphoethanolamine + H2O <=> Ethanolamine + sn-Glycerol 3-phosphate (R01470, EC 3.1.4.46). Catalysed by glycerophosphoryl diester phosphodiesterase: ACNOHN_03260, ACNOHN_20715.
Phosphatidylglycerol => Cardiolipin. 2 Phosphatidylglycerol <=> Cardiolipin + Glycerol (R07390, EC 2.7.8.-). Catalysed by cardiolipin synthase A/B: cls (ACNOHN_08735), cls (ACNOHN_23665).
